Organism: Punica granatum
Source: MapMan bin assignment (PLAZA 5.0)

Enoyl-CoA hydratase (1):
PGR142G1286

Hydroxyacyl-CoA dehydrogenase (1):
PGR031G2318

3-ketoacyl-CoA thiolase (3):
PGR044G1837 PGR044G0189 PGR142G3199

Acetyl-CoA carboxylase (1):
PGR042G1140

MapMan bin: Secondary metabolism > phenolics > flavonoid biosynthesis > polyketide/acetate pathway
Identifier: 9.2.2.1
Parent bin: Secondary metabolism > phenolics > flavonoid biosynthesis
Child terms with annotated genes: Secondary metabolism > phenolics > flavonoid biosynthesis > polyketide/acetate pathway > enoyl-CoA hydratase (ECH) (1); Secondary metabolism > phenolics > flavonoid biosynthesis > polyketide/acetate pathway > hydroxyacyl-CoA dehydrogenase (HCD) (1); Secondary metabolism > phenolics > flavonoid biosynthesis > polyketide/acetate pathway > 3-ketoacyl-CoA thiolase (KAT) (3); Secondary metabolism > phenolics > flavonoid biosynthesis > polyketide/acetate pathway > acetyl-CoA carboxylase (ACC) (1)
